Protein homeostasis > ubiquitin-proteasome system > ubiquitin-fold protein deconjugation > RUB deconjugation > COP9 signalosome complex > component CSN6
Setaria viridis, MapMan bin assignment (PLAZA 5.0)

Identifier: 19.2.3.3.1.6
Parent bin: Protein homeostasis > ubiquitin-proteasome system > ubiquitin-fold protein deconjugation > RUB deconjugation > COP9 signalosome complex

Genes assigned to this bin (1):
- LOC117860916 (COP9 signalosome complex subunit 6)
